# Protein homeostasis > autophagy > nucleation complexes > regulatory kinase component VPS15

Organism: Cardamine hirsuta
Source: MapMan bin assignment (PLAZA 5.0)

Genes assigned to this bin (1):
- CARHR237190

Identifier: 19.3.2.4
Parent bin: Protein homeostasis > autophagy > nucleation complexes
